Organism: Oryza brachyantha
Source: MapMan bin assignment (PLAZA 5.0)

Genes assigned to this bin (1):
- OB01G46570

MapMan bin: Lipid metabolism > lipid A biosynthesis > 3-deoxy-D-manno-octulosonic acid (Kdo) transferase (KdtA)
Identifier: 5.6.6
Parent bin: Lipid metabolism > lipid A biosynthesis
